A KEGG organism pathway
Organism: Trachypithecus francoisi (Francois's langur) (Eukaryotes > Animals > Mammals > Primates)
The steps and any description are KEGG's general ones. This genome's genes are matched to them by orthology.

## Interactions and regulation (reference wiring, genes placed by orthology)
  Key: -> activation, -| inhibition, => induced expression, =| repressed expression, --- binding, -+- dissociation, ..> indirect effect, -/- lost interaction, ... state change.
  IRAK4 --- MYD88; IRAK1
  IRAK1 phosphorylates NFKBIA
  NFKBIA --- REL
  FBXW11/BTRC -> NFKBIA (ubiquitination)
  DUOX1/DUOX2 -> Hydrogen peroxide
  MAP3K4 -> MAP2K3 (phosphorylation)
  MAP2K3 -> MAPK13 group (MAPK13, MAPK14, MAPK12, MAPK11) (phosphorylation)
  MAPK13 group -> ATF2 (phosphorylation)
  UBE2D2 group (UBE2D2, UBE2D4, UBE2D1, UBE2D3, 117085254 [UBE2D]) --- UBE2V1 group (UBE2V1, UBE2V2, 117073648 [UBE2V], 117077671 [UBE2V], 117079788 [UBE2V], 117085913 [UBE2V], 117095207 [UBE2V]); BIRC3/BIRC2
  UBE2V1 group --- UBE2N group (UBE2N, 117065503 [UBE2N], 117075554 [UBE2N], 117077602 [UBE2N], 117083752 [UBE2N], 117085564 [UBE2N], 117086125 [UBE2N], 117088482 [UBE2N])
  BIRC3/BIRC2 --- UBE2N group
  BIRC3/BIRC2 --- CASP8 (ubiquitination)
  CASP8 --- FADD
  MAP3K7 -> MAP2K7 (phosphorylation)
  MAP3K7 --- TAB2
  MAP2K7 -> MAPK9/MAPK8/MAPK10 (phosphorylation)
  IKBKB -> NFKB1 (phosphorylation)
  FAF1 -| NFKB1

## Genes
  PGLYRP4 (117075032): peptidoglycan recognition protein [K01446]
  PGLYRP3 (117075033): peptidoglycan recognition protein [K01446]
  PGLYRP2 (117076143): peptidoglycan recognition protein [K01446]
  PGLYRP1 (117091427): peptidoglycan recognition protein [K01446]
  FADD (117079989): FAS-associated death domain protein [K02373]
  NFKB1 (117085710): nuclear factor NF-kappa-B p105 subunit isoform X1 [K02580]
  FBXW11 (117065452): F-box/WD repeat-containing protein 11 isoform X1 [K03362]
  BTRC (117067981): F-box/WD repeat-containing protein 1A isoform X1 [K03362]
  CASP8 (117094661): caspase-8 isoform X1 [K04398; EC 3.4.22.61]
  TAB2 (117097302): TGF-beta-activated kinase 1 and MAP3K7-binding protein 2 isoform X1 [K04404]
  MAP3K7 (117097099): mitogen-activated protein kinase kinase kinase 7 isoform X1 [K04427; EC 2.7.11.25]
  MAP3K4 (117096914): mitogen-activated protein kinase kinase kinase 4 isoform X1 [K04428; EC 2.7.11.25]
  MAP2K7 (117074239): dual specificity mitogen-activated protein kinase kinase 7 isoform X1 [K04431; EC 2.7.12.2]
  MAP2K3 (117089741): dual specificity mitogen-activated protein kinase kinase 3 isoform X1 [K04432; EC 2.7.12.2]
  MAPK9 (117065429): mitogen-activated protein kinase 9 isoform X1 [K04440; EC 2.7.11.24]
  MAPK8 (117082864): mitogen-activated protein kinase 8 isoform X1 [K04440; EC 2.7.11.24]
  MAPK10 (117085362): mitogen-activated protein kinase 10 isoform X1 [K04440; EC 2.7.11.24]
  MAPK13 (117087120): mitogen-activated protein kinase 13 isoform X1 [K04441; EC 2.7.11.24]
  MAPK14 (117087121): mitogen-activated protein kinase 14 isoform X1 [K04441; EC 2.7.11.24]
  MAPK12 (117096273): mitogen-activated protein kinase 12 isoform X1 [K04441; EC 2.7.11.24]
  MAPK11 (117096276): mitogen-activated protein kinase 11 [K04441; EC 2.7.11.24]
  JUN (117091985): transcription factor AP-1 [K04448]
  ATF2 (117094833): cyclic AMP-dependent transcription factor ATF-2 isoform X1 [K04450]
  MYD88 (117083885): myeloid differentiation primary response protein MyD88 isoform X1 [K04729]
  IRAK1 (117063914): LOW QUALITY PROTEIN: interleukin-1 receptor-associated kinase 1 [K04730; EC 2.7.11.1]
  IRAK4 (117090258): interleukin-1 receptor-associated kinase 4 isoform X1 [K04733; EC 2.7.11.1]
  NFKBIA (117069810): NF-kappa-B inhibitor alpha [K04734]
  UBE2D2 (117065774): ubiquitin-conjugating enzyme E2 D2 isoform X1 [K06689; EC 2.3.2.23]
  UBE2D4 (117073295): ubiquitin-conjugating enzyme E2 D4 isoform X1 [K06689; EC 2.3.2.23]
  UBE2D1 (117082861): ubiquitin-conjugating enzyme E2 D1 isoform X1 [K06689; EC 2.3.2.23]
  117085254: ubiquitin-conjugating enzyme E2 D2-like [K06689; EC 2.3.2.23]
  UBE2D3 (117085720): ubiquitin-conjugating enzyme E2 D3 [K06689; EC 2.3.2.23]
  IKBKB (117095630): inhibitor of nuclear factor kappa-B kinase subunit beta isoform X1 [K07209; EC 2.7.11.10]
  REL (117099682): c-Rel proto-oncogene protein [K09254]
  ANK2 (117085807): ankyrin-2 [K09255]
  117065503: ubiquitin-conjugating enzyme E2 N-like [K10580; EC 2.3.2.23]
  117075554: ubiquitin-conjugating enzyme E2 N-like [K10580; EC 2.3.2.23]
  117077602: ubiquitin-conjugating enzyme E2 N-like [K10580; EC 2.3.2.23]
  117083752: ubiquitin-conjugating enzyme E2 N-like [K10580; EC 2.3.2.23]
  117085564: ubiquitin-conjugating enzyme E2 N-like [K10580; EC 2.3.2.23]
  117086125: ubiquitin-conjugating enzyme E2 N-like [K10580; EC 2.3.2.23]
  117088482: ubiquitin-conjugating enzyme E2 N-like [K10580; EC 2.3.2.23]
  UBE2N (117089624): ubiquitin-conjugating enzyme E2 N [K10580; EC 2.3.2.23]
  UBE2V1 (117068910): ubiquitin-conjugating enzyme E2 variant 1 isoform X1 [K10704]
  117073648: ubiquitin-conjugating enzyme E2 variant 1-like [K10704]
  117077671: ubiquitin-conjugating enzyme E2 variant 1-like [K10704]
  UBE2V2 (117078793): ubiquitin-conjugating enzyme E2 variant 2 isoform X1 [K10704]
  117079788: ubiquitin-conjugating enzyme E2 variant 2-like [K10704]
  117085913: ubiquitin-conjugating enzyme E2 variant 2-like [K10704]
  117095207: ubiquitin-conjugating enzyme E2 variant 1-like [K10704]
  DUOX1 (117070727): dual oxidase 1 isoform X1 [K13411; EC 1.6.3.1, 1.11.1.-]
  DUOX2 (117070728): dual oxidase 2 isoform X1 [K13411; EC 1.6.3.1, 1.11.1.-]
  BIRC3 (117080066): baculoviral IAP repeat-containing protein 3 isoform X1 [K16060]
  BIRC2 (117080067): baculoviral IAP repeat-containing protein 2 isoform X1 [K16060]
  FAF1 (117092608): FAS-associated factor 1 [K20703]

The pathway described above: Toll and Imd signaling pathway - Trachypithecus francoisi (Francois's langur)
KEGG pathway tfn04624
Class: Organismal Systems > Immune system
